L-valine biosynthesis in Bifidobacterium boum

Class: Amino-acid biosynthesis. Proteins placed by automatic annotation (unreviewed entries).

Sub-pathway: L-valine from pyruvate
Step 1 of 4: acetolactate synthase (EC 2.2.1.6). Genes: BBOU_0871 (A0A086ZLC5), BBOU_0872 (A0A086ZLC6)
  2 pyruvate + H(+) = (2S)-2-acetolactate + CO2 [RHEA:25249]
Step 2 of 4: ketol-acid reductoisomerase (NADP(+)) (EC 1.1.1.86); ketol-acid reductoisomerase [NAD(P)(+)] (EC 1.1.1.383). Genes: ilvC (BBOU_1077, A0A086ZKQ5)
  (2R)-2,3-dihydroxy-3-methylbutanoate + NADP(+) = (2S)-2-acetolactate + NADPH + H(+) [RHEA:22068]
  (2R,3R)-2,3-dihydroxy-3-methylpentanoate + NADP(+) = (S)-2-ethyl-2-hydroxy-3-oxobutanoate + NADPH + H(+) [RHEA:13493]
Step 3 of 4: dihydroxy-acid dehydratase (EC 4.2.1.9). Genes: ilvD (BBOU_1264, A0A086ZI27)
  (2R,3R)-2,3-dihydroxy-3-methylpentanoate = (S)-3-methyl-2-oxopentanoate + H2O [RHEA:27694]
  (2R)-2,3-dihydroxy-3-methylbutanoate = 3-methyl-2-oxobutanoate + H2O [RHEA:24809]
Step 4 of 4: branched-chain-amino-acid transaminase (EC 2.6.1.42). Genes: BBOU_0111 (A0A086ZRU8)
  L-leucine + 2-oxoglutarate = 4-methyl-2-oxopentanoate + L-glutamate [RHEA:18321]
  L-valine + 2-oxoglutarate = 3-methyl-2-oxobutanoate + L-glutamate [RHEA:24813]
  L-isoleucine + 2-oxoglutarate = (S)-3-methyl-2-oxopentanoate + L-glutamate [RHEA:24801]
